3,4-dihydroxybenzoate biosynthesis in Phytopseudomonas straminea

Class: Aromatic compound metabolism. Proteins placed by automatic annotation (unreviewed entries).

Sub-pathway: 3,4-dihydroxybenzoate from 3-dehydroquinate
Step 2 of 2: 3-dehydroshikimate dehydratase (EC 4.2.1.118). Genes: SAMN05216372_11638 (A0A1I1ZPB1)
  3-dehydroshikimate = 3,4-dihydroxybenzoate + H2O [RHEA:24848]
